UDP-β-L-arabinose biosynthesis I (from UDP-α-D-xylose)

Organism: Zea mays CML333
Source: MaizeGDB_E2P2_CML333 E2P2 pathway table (computationally predicted pathway/genome database)

Identifier: PWY-63
Synonyms: UDP-L-arabinose biosynthesis (de novo synthesis); UDP-L-arabinose biosynthesis I (from UDP-xylose)
Pathway class: UDP-sugar Biosynthesis
Linked pathways: UDP-α-D-xylose -> UDP-α-D-xylose biosynthesis
Evidence in the reference record: computational

Summary (from the reference record of this pathway):
General Information: L-Arabinose, the 4-epimer of D-xylose, is a monosaccharide found primarily in plants. It is mainly present in cell wall polymers such as pectic (rhamnogalacturonan I, rhamnogalacturonan II) and hemicellulosic (xylan, xyloglucan) components, as well as in the glycosyl-moieties of proteins such as arabinogalactan proteins and extensions [PMID 10517829, 10640355]. Although little is known of the incorporation of arabinose into these polymers or the contribution of the arabinosyl-substituents to the functions of the wall polymers, it has been demonstrated that arabinose-containing polymers are derived from UDP-L-arabinose, the activated sugar used by arabinosyltransferases. The formation of UDP-L-arabinose occurs via two routes: a) the de novo synthesis route (this pathway) involves the epimerisation of UDP-D-xylose by a UDP-D-xylose 4-epimerase, and b) a salvage pathway leading to the formation of UDP-L-arabinose from free arabinose (UDP-β-L-arabinose biosynthesis II (from β-L-arabinose)). Key Notes on the Enzymes: Few UDP-D-xylose 4-epimerases have been described in the literature although this enzymatic activity has been described for several plants [PMID 192218, 192219, 13821949, 5483919]. One has been purified from wheat germ extract. When the enzymatic activity of this enzyme was tested, the reversible conversion of UDP-L-arabinose (UDP-L-Ara) to UDP-D-xylose (UDP-D-Xyl) was achieved with an equilibrium constant of 1.25 [PMID 5483919]. More recently, the Arabidopsis thaliana MUR4 mutant was described which was shown to be affected in its ability to epimerize UDP-D-Xyl to UDP-L-Ara [PMID 10517829, 12566589]. Although the MUR4 protein was expressed in transgenic yeast cells and shown to possess UDP-D-xylose 4-epimerase activity, the corresponding enzyme has not yet been fully purified. Important Note: In cell wall the majority of arabinose is in a furanose, not pyranose, configuration.

Reaction steps:
1. UDP-α-D-xylose <=> UDP-β-L-arabinopyranose (EC 5.1.3.5; UDP-ARABINOSE-4-EPIMERASE-RXN)
   enzyme: UDP-arabinose 4-epimerase, encoded by Zm00026ab014160, Zm00026ab035150, Zm00026ab070390, Zm00026ab074570, Zm00026ab086160, Zm00026ab215120, Zm00026ab228080, Zm00026ab240340, Zm00026ab280440, Zm00026ab370480, Zm00026ab398710, Zm00026ab434060

Genes (12): Zm00026ab014160, Zm00026ab035150, Zm00026ab070390, Zm00026ab074570, Zm00026ab086160, Zm00026ab215120, Zm00026ab228080, Zm00026ab240340, Zm00026ab280440, Zm00026ab370480, Zm00026ab398710, Zm00026ab434060
